Glyoxylate cycle in Elstera cyanobacteriorum

Class: Carbohydrate metabolism. Proteins placed by automatic annotation (unreviewed entries).

Sub-pathway: (S)-malate from isocitrate
Step 2 of 2: malate synthase (EC 2.3.3.9). Genes: glcB (CHR90_17005, A0A255XI85)
  glyoxylate + acetyl-CoA + H2O = (S)-malate + CoA + H(+) [RHEA:18181]
